Alpha-ribazole biosynthesis in Novosphingobium chloroacetimidivorans

Class: Nucleoside biosynthesis. Proteins placed by automatic annotation (unreviewed entries).

Sub-pathway: alpha-ribazole from 5,6-dimethylbenzimidazole
Step 1 of 2: nicotinate-nucleotide--dimethylbenzimidazole phosphoribosyltransferase (EC 2.4.2.21). Genes: cobT (HNO88_002239, A0A7W7KB37)
  5,6-dimethylbenzimidazole + nicotinate beta-D-ribonucleotide = alpha-ribazole 5'-phosphate + nicotinate + H(+) [RHEA:11196]
